Pathway: Riboflavin metabolism - Marivirga harenae
KEGG pathway mhaa00740
Organism: Marivirga harenae (Prokaryotes > Bacteria > Bacteroidota > Marivirga)
Projected from a reference pathway through KEGG orthologs, so not all of it need apply to this organism.
Class: Metabolism > Metabolism of cofactors and vitamins

Riboflavin biosynthesis, plants and bacteria, GTP => riboflavin/FMN/FAD (module M00125, partly present)
(1) GTP => 2,5-Diamino-6-(5-phospho-D-ribosylamino)pyrimidin-4(3H)-one. GTP + 4 H2O <=> Formate + 2,5-Diamino-6-(5-phospho-D-ribosylamino)pyrimidin-4(3H)-one + 2 Orthophosphate (R00425, EC 3.5.4.25). Catalysed by 3,4-dihydroxy 2-butanone 4-phosphate synthase / GTP cyclohydrolase II: Q3Y49_12555.
(2) 2,5-Diamino-6-(5-phospho-D-ribosylamino)pyrimidin-4(3H)-one => 5-Amino-6-(5'-phosphoribosylamino)uracil. 2,5-Diamino-6-(5-phospho-D-ribosylamino)pyrimidin-4(3H)-one + H2O <=> 5-Amino-6-(5'-phosphoribosylamino)uracil + Ammonia (R03459, EC 3.5.4.26). Catalysed by diaminohydroxyphosphoribosylaminopyrimidine deaminase / 5-amino-6-(5-phosphoribosylamino)uracil reductase: ribD (Q3Y49_10810).
(3) 5-Amino-6-(5'-phosphoribosylamino)uracil => 5-Amino-6-(5'-phospho-D-ribitylamino)uracil. 5-Amino-6-(5'-phospho-D-ribitylamino)uracil + NADP+ <=> 5-Amino-6-(5'-phosphoribosylamino)uracil + NADPH + H+ (R03458, EC 1.1.1.193). Catalysed by diaminohydroxyphosphoribosylaminopyrimidine deaminase / 5-amino-6-(5-phosphoribosylamino)uracil reductase: ribD.
(4) 5-Amino-6-(5'-phospho-D-ribitylamino)uracil => 5-Amino-6-(1-D-ribitylamino)uracil. Reaction R07280. No gene is listed for this step.
(5) New starting compound: D-Ribulose 5-phosphate => L-3,4-Dihydroxybutan-2-one 4-phosphate. D-Ribulose 5-phosphate <=> L-3,4-Dihydroxybutan-2-one 4-phosphate + Formate (R07281, EC 4.1.99.12). Catalysed by 3,4-dihydroxy 2-butanone 4-phosphate synthase / GTP cyclohydrolase II: Q3Y49_12555.
(6) 5-Amino-6-(1-D-ribitylamino)uracil + L-3,4-Dihydroxybutan-2-one 4-phosphate => 6,7-Dimethyl-8-(D-ribityl)lumazine. 5-Amino-6-(1-D-ribitylamino)uracil + L-3,4-Dihydroxybutan-2-one 4-phosphate <=> 6,7-Dimethyl-8-(D-ribityl)lumazine + 2 H2O + Orthophosphate (R04457, EC 2.5.1.78). Catalysed by 6,7-dimethyl-8-ribityllumazine synthase: ribH (Q3Y49_04460).
(7) 6,7-Dimethyl-8-(D-ribityl)lumazine => Riboflavin. 2 6,7-Dimethyl-8-(D-ribityl)lumazine <=> Riboflavin + 5-Amino-6-(1-D-ribitylamino)uracil (R00066, EC 2.5.1.9). Catalysed by riboflavin synthase: Q3Y49_10835.
(8) Riboflavin => FMN. ATP + Riboflavin <=> ADP + FMN (R00549, EC 2.7.1.26). Catalysed by riboflavin kinase / FMN adenylyltransferase: Q3Y49_16250.
(9) FMN => FAD. ATP + FMN <=> Diphosphate + FAD (R00161, EC 2.7.7.2). Catalysed by riboflavin kinase / FMN adenylyltransferase: Q3Y49_16250.
